NAD Metabolism in Reichenbachiella faecimaris DSM 26133
Subsystem of EMBL GEMs Reichenbachiella faecimaris DSM 26133, a genome-scale metabolic model of Reichenbachiella faecimaris DSM 26133. It holds 5 reactions and 2 genes.
The model file names no subsystems; reactions are grouped by the subsystem or pathway that their identifiers have in BiGG, VMH, KEGG or MetaCyc, so a group may be only a fragment of its pathway.

reaction | equation | compartment | EC | gene rule | PMID
NMNHYD: Nicotinamide ribonucleotide phosphohydrolase | H2O + NMN -> Phosphate + N Ribosylnicotinamide C11H15N2O5 | cytosol | 3.1.3.5 | WP_084371937.1 | -
PNP: Purine nucleoside phosphorylase | Phosphate + N Ribosylnicotinamide C11H15N2O5 <-> H+ + Nicotinamide + Alpha-D-Ribose 1-phosphate | cytosol | 2.4.2.1 | WP_084371011.1 | -
NP1: Nucleotide phosphatase | H+ + Nicotinate + Alpha-D-Ribose 1-phosphate -> Phosphate + Nicotinate D-ribonucleoside | cytosol | 2.4.2.1 | WP_084371011.1 | -
NICRNS: Nicotinate D-ribonucleotide synthase (ATP) | ATP + Nicotinate D-ribonucleoside -> ADP + H+ + Nicotinate D-ribonucleotide | cytosol | 2.7.1.173 | - | -
NT5C: 5'-nucleotidase | H2O + Nicotinate D-ribonucleotide -> Phosphate + Nicotinate D-ribonucleoside | cytosol | 3.1.3.5 | WP_084371937.1 | -

Genes: WP_084371937.1, WP_084371011.1